# Carbapenem biosynthesis - Rodentibacter caecimuris
KEGG pathway rhey00332
Organism: Rodentibacter caecimuris (Prokaryotes > Bacteria > other Gammaproteobacteria > Rodentibacter)
Derived from the reference map by orthology, which does not show that the pathway is active here.
Class: Metabolism > Biosynthesis of other secondary metabolites

Carbapenems are broad-spectrum beta-lactam antibiotics, which are often considered as the antibiotics of last resort. A naturally occurring carbapenem, thienamycin, was first discovered in Streptomyces cattleya. This diagram shows how a simple carbapenem, carbapenem-3-carboxylate, is synthesized from malonyl-CoA and pyrroline-5-carboxylate. For structurally complex carbapenems, such as thienamycin, olivanic acid, epi-thienamycin and carbapenems of the OA-6129 group, uncertainty remains about the mechanism and timing for the inversion of the C-5 carbapenam bridgehead, the desaturation of the C-2/C-3 bond and the attachment of the C-2 and C-6 side chains.

Reactions:
* L-Glutamate => L-Glutamyl 5-phosphate. ATP + L-Glutamate <=> ADP + L-Glutamyl 5-phosphate (R00239, EC 2.7.2.11). Catalysed by glutamate 5-kinase: proB (FEE42_06130).
* L-Glutamyl 5-phosphate => L-Glutamate 5-semialdehyde. L-Glutamate 5-semialdehyde + Orthophosphate + NADP+ <=> L-Glutamyl 5-phosphate + NADPH + H+ (R03313, EC 1.2.1.41). Catalysed by glutamate-5-semialdehyde dehydrogenase: proA (FEE42_00095).

Compounds on the reference map, across all species:
CoA; L-Glutamate; Malonyl-CoA; L-Proline; Pantetheine; Pantetheine 4'-phosphate; L-Glutamate 5-semialdehyde; L-Glutamyl 5-phosphate; (S)-1-Pyrroline-5-carboxylate; Thienamycin; (5R)-Carbapen-2-em-3-carboxylate; Epithienamycin E; (2S,5S)-trans-Carboxymethylproline; (3S,5S)-Carbapenam-3-carboxylic acid; 8-Dehydroxythienamycin; Northienamycin; PS-5; OA-6129 B1; OA-6129 B2; N-Acetylthienamycin; Epithienamycin F; OA-6129 A; OA-6129 C; MM 4550; Deacetylepithienamycin F; C20818; C20819; 2,3-Dihydrothienamycin; C20821; C20822; C20823; (2R,3R,5R)-2-(S-Pantetheinyl)-carbapenam-3-carboxylate; (2R,3R,5S,6R)-6-(Methyl)-2-(S-pantetheinyl)-carbapenam-3-carboxylate; (2R,3R,5S,6R)-6-(Ethyl)-2-(S-pantetheinyl)-carbapenam-3-carboxylate; 6-Desethyl-OA-6129 A; C23073

Related pathways:
* Arginine and proline metabolism
